# Protein modification > phosphorylation > protein tyrosine phosphatase (PTP) superfamily > PTP phosphatase (SSU72)

Organism: Spirodela polyrhiza
Source: MapMan bin assignment (PLAZA 5.0)

Genes assigned to this bin (1):
- Spipo3G0050100

Identifier: 18.4.24.3
Parent bin: Protein modification > phosphorylation > protein tyrosine phosphatase (PTP) superfamily
